# Oxidative phosphorylation - Flavihumibacter fluvii
KEGG pathway flc00190
Organism: Flavihumibacter fluvii (Prokaryotes > Bacteria > Bacteroidota > Flavihumibacter)
Genes are placed on KEGG's reference pathway by orthology. The organism may not use every step.
Class: Metabolism > Energy metabolism

## Reactions
- Succinate + Quinone => Fumarate + Hydroquinone. Quinone + Succinate <=> Hydroquinone + Fumarate (R02164, EC 1.3.5.1). Catalysed by succinate dehydrogenase flavoprotein subunit: KJS93_07820; succinate dehydrogenase iron-sulfur subunit: KJS93_07815; succinate dehydrogenase cytochrome b subunit: KJS93_07825.
- Ubiquinone + NADH + H+ => Ubiquinol + NAD+. Ubiquinone + NADH + H+ + 4 H+ <=> Ubiquinol + NAD+ + 4 H+ (R11945, EC 7.1.1.2). Catalysed by NADH-quinone oxidoreductase subunit A: KJS93_11925, KJS93_19035; NADH-quinone oxidoreductase subunit B: KJS93_11920; NADH-quinone oxidoreductase subunit C: KJS93_11915, KJS93_19045; NADH-quinone oxidoreductase subunit D: KJS93_11910, KJS93_19050; NADH-quinone oxidoreductase subunit E: nuoE (KJS93_11905); NADH-quinone oxidoreductase subunit F: nuoF (KJS93_11900); NADH-quinone oxidoreductase subunit G: KJS93_11890; NADH-quinone oxidoreductase subunit H: nuoH (KJS93_11885), nuoH (KJS93_19055); NADH-quinone oxidoreductase subunit I: nuoI (KJS93_11880), KJS93_19060; NADH-quinone oxidoreductase subunit J: KJS93_11875, KJS93_19065; NADH-quinone oxidoreductase subunit K: nuoK (KJS93_11870), nuoK (KJS93_19070); NADH-quinone oxidoreductase subunit L: nuoL (KJS93_11865), nuoL (KJS93_19075); NADH-quinone oxidoreductase subunit M: KJS93_11860, KJS93_19080; NADH-quinone oxidoreductase subunit N: KJS93_11855, KJS93_19085.

## Other genes on the map
- KJS93_06495: NAD(P)/FAD-dependent oxidoreductase [K03885; EC 1.6.5.9]
- cyoE (KJS93_15980): heme o synthase [K02257; EC 2.5.1.141]
- KJS93_15965: cytochrome C oxidase subunit IV family protein [K02277; EC 7.1.1.9]
- KJS93_15970: cytochrome c oxidase subunit 3 [K02276; EC 7.1.1.9]
- KJS93_15975: cytochrome c oxidase subunit 3 [K02276; EC 7.1.1.9]
- KJS93_15985: cbb3-type cytochrome c oxidase subunit I [K02274; EC 7.1.1.9]
- KJS93_15990: cytochrome c oxidase subunit II [K02275; EC 7.1.1.9]
- KJS93_15695: COX15/CtaA family protein [K02259; EC 1.17.99.9]
- ccoN (KJS93_12105): cytochrome-c oxidase, cbb3-type subunit I [K15862; EC 7.1.1.9]
- KJS93_12115: c-type cytochrome [K00406]
- KJS93_12410: c-type cytochrome [K00406]
- KJS93_15705: cytochrome ubiquinol oxidase subunit I [K00425; EC 7.1.1.7]
- cydB (KJS93_15700): cytochrome d ubiquinol oxidase subunit II [K00426; EC 7.1.1.7]
- KJS93_09420: c-type cytochrome [K08738]
- KJS93_09815: c-type cytochrome [K08738]
- atpA (KJS93_20690): F0F1 ATP synthase subunit alpha [K02111; EC 7.1.2.2, 7.2.2.1]
- atpD (KJS93_21255): F0F1 ATP synthase subunit beta [K02112; EC 7.1.2.2, 7.2.2.1]
- atpG (KJS93_00720): ATP synthase F1 subunit gamma [K02115]
- atpH (KJS93_20685): ATP synthase F1 subunit delta [K02113]
- atpC (KJS93_21260): ATP synthase F1 subunit epsilon [K02114]
- atpB (KJS93_20670): F0F1 ATP synthase subunit A [K02108]
- atpF (KJS93_20680): F0F1 ATP synthase subunit B [K02109]
- atpE (KJS93_20675): ATP synthase F0 subunit C [K02110]
- KJS93_05240: inorganic diphosphatase [K01507; EC 3.6.1.1]
- ppk1 (KJS93_08510): polyphosphate kinase 1 [K00937; EC 2.7.4.1]

## Modules complete in this genome
- NADH:quinone oxidoreductase, prokaryotes (M00144)
- Cytochrome c oxidase, prokaryotes (M00155)
- F-type ATPase, prokaryotes and chloroplasts (M00157)
